Disease: Hantavirus hemorrhagic fever with renal syndrome
Species: Mus musculus
Database: Rat Genome Database disease ontology annotations
Description: A viral infectious disease that is a hemorrhagic fever, located in kidney, has material basis in Orthohantavirus dobravaense, Orthohantavirus hantanense, Orthohantavirus puumalaense, or Orthohantavirus seoulense, which are carried and transmitted by rodents. The infection has symptom headache, has symptom fever, has symptom muscle pains, has symptom facial flush, has symptom petechiae, has symptom proteinuria, and has symptom renal failure.
Identifier: DOID:11266
Synonyms: epidemic hemorrhagic fever; hemorrhagic fever renal syndrome; hemorrhagic fever with renal syndrome; hemorrhagic nephroso nephritis; hemorrhagic nephrosonephritis; HFRS
Parent terms: is a syndrome; is a kidney disease; is a Viral Hemorrhagic Fevers; is a Hantavirus Infections
Child terms with annotated genes: Korean hemorrhagic fever (2)
Evidence codes: ISO sequence orthology

Genes annotated directly (9):
- Cd163 (CD163 antigen): exacerbates, ISO PMID:25392926; ISO PMID:25789628; ISO PMID:29857122
- Itgb3 (integrin beta 3): severity, ISO PMID:18419255
- Alb (albumin): severity, ISO PMID:14555823
- Il33 (interleukin 33): severity, ISO PMID:25658420
- H2-Eb1 (histocompatibility 2, class II antigen E beta): susceptibility, ISO PMID:25169964
- Ifng (interferon gamma): severity, ISO PMID:22613426
- Il1rl1 (interleukin 1 receptor-like 1): severity, ISO PMID:25658420
- Apoc3 (apolipoprotein C-III): disease progression, ISO PMID:20797315
- Il2ra (interleukin 2 receptor, alpha chain): ISO PMID:21436245

Further genes annotated to more specific terms (1):
Foxp3
